Organism: Tarenaya hassleriana
Source: MapMan bin assignment (PLAZA 5.0)

Genes assigned to this bin (8):
THA.LOC104801798, THA.LOC104826434, THA.LOC104799751, THA.LOC104824537, THA.LOC104809966, THA.LOC104822351, THA.LOC104809964, THA.LOC104821022

MapMan bin: Cell wall organisation > Casparian strip formation > lignin polymerization scaffold protein (CASP)
Identifier: 21.10.3
Parent bin: Cell wall organisation > Casparian strip formation
